FMN biosynthesis in Rosistilla carotiformis

Class: Cofactor biosynthesis. Proteins placed by automatic annotation (unreviewed entries).

Sub-pathway: FMN from riboflavin (ATP route)
Step 1 of 1: riboflavin kinase (EC 2.7.1.26); FAD synthase (EC 2.7.7.2). Genes: ribF (Poly24_06040, A0A518JMX8)
  riboflavin + ATP = FMN + ADP + H(+) [RHEA:14357]
  FMN + ATP + H(+) = FAD + diphosphate [RHEA:17237]
